Organism: Zea mays
Source: CornCyc table of 20230103 (computationally predicted pathway/genome database)

Reaction steps:
1. acetyl-CoA + L-glutamate => N-acetyl-L-glutamate + coenzyme A + H+ (EC 2.3.1.1)
   enzyme: N-acetylglutamate synthase, encoded by Zm00001eb012670, Zm00001eb090110, Zm00001eb161090, Zm00001eb325850, Zm00001eb353950, Zm00001eb397740, Zm00001eb404710, Zm00001eb442250, Zm00001eb442560
2. N-acetyl-L-glutamate + ATP => N-acetylglutamyl-phosphate + ADP (EC 2.7.2.8)
   enzyme: acetylglutamate kinase, encoded by Zm00001eb074610, Zm00001eb186530
   follows step 5
3. H+ + N-acetylglutamyl-phosphate + NADPH => N-acetyl-L-glutamate 5-semialdehyde + NADP+ + phosphate (EC 1.2.1.38)
   enzyme: N-acetylglutamylphosphate reductase, encoded by Zm00001eb051410
4. L-glutamate + N-acetyl-L-glutamate 5-semialdehyde <=> N-acetyl-L-ornithine + 2-oxoglutarate (EC 2.6.1.11)
   enzyme: N-acetylornithine aminotransferase, encoded by Zm00001eb264960
5. L-glutamate + N-acetyl-L-ornithine => N-acetyl-L-glutamate + L-ornithine (EC 2.3.1.35)
   enzyme: acetylornithine acetyltransferase, encoded by Zm00001eb012670
6. 2 ATP + L-glutamine + hydrogen carbonate + H2O => L-glutamate + carbamoyl phosphate + 2 ADP + phosphate + 2 H+ (EC 6.3.5.5)
   enzyme: carbamoyl phosphate synthetase, encoded by Zm00001eb160030, Zm00001eb188530, Zm00001eb252240, Zm00001eb356970, Zm00001eb440860
7. L-ornithine + carbamoyl phosphate <=> H+ + L-citrulline + phosphate (EC 2.1.3.3)
   enzyme: ornithine carbamoyltransferase, encoded by Zm00001eb001310, Zm00001eb001330, Zm00001eb126200, Zm00001eb188330, Zm00001eb216710, Zm00001eb252020, Zm00001eb255250, Zm00001eb257230, Zm00001eb403320, Zm00001eb419090
   follows step 5
8. L-aspartate + L-citrulline + ATP => H+ + L-arginino-succinate + diphosphate + AMP (EC 6.3.4.5)
   enzyme: argininosuccinate synthase, encoded by Zm00001eb411740
9. L-arginino-succinate => L-arginine + fumarate (EC 4.3.2.1)
   enzyme: argininosuccinate lyase, encoded by Zm00001eb396370

Genes (30): Zm00001eb012670, Zm00001eb090110, Zm00001eb161090, Zm00001eb325850, Zm00001eb353950, Zm00001eb397740, Zm00001eb404710, Zm00001eb442250, Zm00001eb442560, Zm00001eb074610, Zm00001eb186530, Zm00001eb051410, Zm00001eb264960, Zm00001eb160030, Zm00001eb188530, Zm00001eb252240, Zm00001eb356970, Zm00001eb440860, Zm00001eb001310, Zm00001eb001330, Zm00001eb126200, Zm00001eb188330, Zm00001eb216710, Zm00001eb252020, Zm00001eb255250, Zm00001eb257230, Zm00001eb403320, Zm00001eb419090, Zm00001eb411740, Zm00001eb396370

This is the pathway L-arginine biosynthesis II (acetyl cycle)

Identifier: ARGSYNBSUB-PWY
Pathway class: L-arginine Biosynthesis
Linked pathways: L-glutamate -> L-glutamate Biosynthesis
Evidence in the reference record: computational

Summary (from the reference record of this pathway):
In bacteria, fungi and plants, arginine is synthesized from ornithine. Ornithine can be formed either from the liner pathway (arginine biosynthesis I (via L-ornithine)), or from the cyclic pathway (depicted here). In the linear pathway, acetylornithine deacetylase (NAOD) is required for releasing ornithine from acetylornithine. NAOD activity has not been reported in plants. In the cyclic pathway, acetylornithine:N-acetylglutamate actyltransferase is required for releasing ornithine from acetylornithine. Arabidopsis homologs have been identified for catalyzing each of the steps in arginine biosynthesis. Yet, none has been demonstrated with enzyme activity experimentally.
